Siroheme biosynthesis in Zymoseptoria tritici IPO323

Class: Porphyrin-containing compound metabolism. Proteins placed by automatic annotation (unreviewed entries).

Sub-pathway: sirohydrochlorin from precorrin-2
Step 1 of 1: precorrin-2 dehydrogenase (EC 1.3.1.76). Genes: MYCGRDRAFT_76564 (F9XLZ0)
  precorrin-2 + NAD(+) = sirohydrochlorin + NADH + 2 H(+) [RHEA:15613]
